MapMan bin: Chromatin organisation > nucleosome remodeling > SWI/SNF chromatin remodeling complexes > BAF-type modules > component BCL7B
Species: Oryza sativa Kitaake
Database: MapMan bin assignment (PLAZA 5.0)
Identifier: 12.4.1.2.3
Parent bin: Chromatin organisation > nucleosome remodeling > SWI/SNF chromatin remodeling complexes > BAF-type modules

Genes assigned to this bin (2):
- OsKitaake08g119800
- OsKitaake09g035900
